A KEGG organism pathway
Organism: Mariniflexile rhizosphaerae (Prokaryotes > Bacteria > Bacteroidota > Mariniflexile)
Derived from the reference map by orthology, which does not show that the pathway is active here.

Reaction sequence 1
(1) Dimethylallyl diphosphate + Isopentenyl diphosphate => Geranyl diphosphate. Dimethylallyl diphosphate + Isopentenyl diphosphate <=> Diphosphate + Geranyl diphosphate (R01658, EC 2.5.1.1). Catalysed by geranylgeranyl diphosphate synthase, type II: CJ739_1880.
(2) Geranyl diphosphate + Isopentenyl diphosphate => trans,trans-Farnesyl diphosphate. Geranyl diphosphate + Isopentenyl diphosphate <=> Diphosphate + trans,trans-Farnesyl diphosphate (R02003, EC 2.5.1.10). Catalysed by geranylgeranyl diphosphate synthase, type II: CJ739_1880.
(3) trans,trans-Farnesyl diphosphate + Isopentenyl diphosphate => Geranylgeranyl diphosphate. trans,trans-Farnesyl diphosphate + Isopentenyl diphosphate <=> Diphosphate + Geranylgeranyl diphosphate (R02061, EC 2.5.1.29). Catalysed by geranylgeranyl diphosphate synthase, type II: CJ739_1880.

Reaction sequence 2 (genes listed for only part of it)
(1) Acetyl-CoA <=> Acetoacetyl-CoA. 2 Acetyl-CoA <=> CoA + Acetoacetyl-CoA (R00238, EC 2.3.1.9). Catalysed by acetyl-CoA C-acetyltransferase: CJ739_2955.
(2) Acetoacetyl-CoA + Acetyl-CoA => (S)-3-Hydroxy-3-methylglutaryl-CoA. Reaction R01978. No gene is listed for this step.
(3) (S)-3-Hydroxy-3-methylglutaryl-CoA => (R)-Mevalonate. Reaction R02082. No gene is listed for this step.
(4) (R)-Mevalonate => (R)-5-Phosphomevalonate. ATP + (R)-Mevalonate <=> ADP + (R)-5-Phosphomevalonate (R02245, EC 2.7.1.36). Catalysed by mevalonate kinase: CJ739_907.
(5) (R)-5-Phosphomevalonate => (R)-5-Diphosphomevalonate. Reaction R03245. No gene is listed for this step.
(6) (R)-5-Diphosphomevalonate => Isopentenyl diphosphate. ATP + (R)-5-Diphosphomevalonate <=> ADP + Orthophosphate + Isopentenyl diphosphate + CO2 (R01121, EC 4.1.1.33). Catalysed by diphosphomevalonate decarboxylase: CJ739_909.
(7) Isopentenyl diphosphate <=> Dimethylallyl diphosphate (R01123, EC 5.3.3.2). Catalysed by isopentenyl-diphosphate Delta-isomerase: CJ739_2714.

Further reactions
(S)-3-Hydroxy-3-methylglutaryl-CoA <=> (R)-Mevalonate. (R)-Mevalonate + CoA + 2 NAD+ <=> (S)-3-Hydroxy-3-methylglutaryl-CoA + 2 NADH + 2 H+ (R02081, EC 1.1.1.88). Catalysed by hydroxymethylglutaryl-CoA reductase: CJ739_2286.
D-Glyceraldehyde 3-phosphate + Pyruvate <=> 1-Deoxy-D-xylulose 5-phosphate. Pyruvate + D-Glyceraldehyde 3-phosphate <=> 1-Deoxy-D-xylulose 5-phosphate + CO2 (R05636, EC 2.2.1.7). Catalysed by 1-deoxy-D-xylulose-5-phosphate synthase: CJ739_1869.
trans,trans-Farnesyl diphosphate => di-trans,poly-cis-Undecaprenyl diphosphate. trans,trans-Farnesyl diphosphate + 8 Isopentenyl diphosphate <=> di-trans,poly-cis-Undecaprenyl diphosphate + 8 Diphosphate (R06447, EC 2.5.1.31). Catalysed by undecaprenyl diphosphate synthase: CJ739_2006.
trans,trans-Farnesyl diphosphate => all-trans-Octaprenyl diphosphate. trans,trans-Farnesyl diphosphate + 5 Isopentenyl diphosphate <=> all-trans-Octaprenyl diphosphate + 5 Diphosphate (R09248, EC 2.5.1.90). Catalysed by octaprenyl-diphosphate synthase: CJ739_2158.
S-Farnesyl protein => Protein C-terminal S-farnesyl-L-cysteine. S-Farnesyl protein + H2O <=> Protein C-terminal S-farnesyl-L-cysteine + Peptide (R09845, EC 3.4.24.84). Catalysed by STE24 endopeptidase: CJ739_312.

Name of this pathway: Terpenoid backbone biosynthesis - Mariniflexile rhizosphaerae
KEGG pathway marf00900
Class: Metabolism > Metabolism of terpenoids and polyketides

Terpenoids, also known as isoprenoids, are a large class of natural products consisting of isoprene (C5) units. There are two biosynthetic pathways, the mevalonate pathway and the non-mevalonate pathway or the MEP/DOXP pathway, for the terpenoid building blocks: isopentenyl diphosphate (IPP) and dimethylallyl diphosphate (DMAPP). The action of prenyltransferases then generates higher-order building blocks: geranyl diphosphate (GPP), farsenyl diphosphate (FPP), and geranylgeranyl diphosphate (GGPP), which are the precursors of monoterpenoids (C10), sesquiterpenoids (C15), and diterpenoids (C20), respectively. Condensation of these building blocks gives rise to the precursors of sterols (C30) and carotenoids (C40). The MEP/DOXP pathway is absent in higher animals and fungi, but in green plants the MEP/DOXP and mevalonate pathways co-exist in separate cellular compartments. The MEP/DOXP pathway, operating in the plastids, is responsible for the formation of essential oil monoterpenes and linalyl acetate, some sesquiterpenes, diterpenes, and carotenoids and phytol. The mevalonate pathway, operating in the cytosol, gives rise to triterpenes, sterols, and most sesquiterpenes.

Modules complete in this genome
C10-C20 isoprenoid biosynthesis, bacteria (M00364)
